Organism: Oidiodendron maius Zn. Proteins placed by automatic annotation (unreviewed entries).

Sub-pathway: N-formimidoyl-L-glutamate from L-histidine
Step 1 of 3: histidine ammonia-lyase (EC 4.3.1.3). Genes: OIDMADRAFT_184272 (A0A0C3GWF6)
  L-histidine = trans-urocanate + NH4(+) [RHEA:21232]

Pathway: L-histidine degradation into L-glutamate (amino-acid degradation) in Oidiodendron maius Zn.
